Glycerol degradation via glycerol kinase pathway in Erpornis zantholeuca

Class: Polyol metabolism. Proteins placed by automatic annotation (unreviewed entries).

Sub-pathway: sn-glycerol 3-phosphate from glycerol
Step 1 of 1: glycerol kinase (EC 2.7.1.30). Genes: Gk_0 (ERPZAN_R11214, A0A7L2XFL0)
  glycerol + ATP = sn-glycerol 3-phosphate + ADP + H(+) [RHEA:21644]

Not placed at a step:
Other members. Genes: Gk_1 (ERPZAN_R10803, A0A7L2Y591)
